Phytoene biosynthesis in Actinomadura pelletieri DSM 43383

Class: Carotenoid biosynthesis. Proteins placed by automatic annotation (unreviewed entries).

Other members. Genes: BZB76_6004 (A0A495QBA4), BZB76_1973 (A0A495QSX7), BZB76_1357 (A0A495R0N2)
